Organism: Canis lupus familiaris

Receptors in cell-cell communication lists:
ACKR1: listed by ConnectomeDB2025; inferred from the human pair; PMID 15358176
CCR3 (C-C chemokine receptor type 3): listed by ConnectomeDB2025; inferred from the human pair; PMID 23951310
CCR8: listed by ConnectomeDB2025; inferred from the human pair; PMID 23999500
CXCR2 (C-X-C chemokine receptor type 2): listed by ConnectomeDB2025; inferred from the human pair; PMID 10188995, 11511101, 1379593, 15282370, 8137938, 8626516, 8702798, 8940121
GPER1: listed by ConnectomeDB2025; inferred from the human pair; PMID 32487604
PITPNM3: listed by ConnectomeDB2025; inferred from the human pair; PMID 21481794
SDC1: listed by ConnectomeDB2025; inferred from the human pair; PMID 12902511
SDC2: listed by ConnectomeDB2025; inferred from the human pair; PMID 14527339

Ligand: CXCL8
Protein name: Interleukin-8